starch degradation II in Schizocladia ischiensis
Subsystem of phaeogem Schizocladia ischiensis, a genome-scale metabolic model of Schizocladia ischiensis. It holds 5 reactions and 8 genes.

reaction | equation | compartment | EC | gene rule | PMID
RXN-12203 | starch + ATP + H2O → a 6-phosphogluco-amylopectin + AMP + phosphate | cytosol | - | (S_ischiensis_contig77_19049_1) or (S_ischiensis_contig12_2556_1) or (S_ischiensis_contig9_20646_1) | -
RXN-12278 | an exposed unphosphorylated, unbranched malto-oligosaccharide tail on amylopectin + H2O → amylopectin + maltose | cytosol | - | (S_ischiensis_contig38_11536_1) or (S_ischiensis_contig20_5952_1) or (S_ischiensis_contig2_5491_1) | -
RXN-12279 | an exposed unphosphorylated, unbranched malto-oligosaccharide tail on amylopectin + H2O → maltose + an exposed unphosphorylated, (α-1,6)-branched malto-oligosaccharide tail on amylopectin | cytosol | - | (S_ischiensis_contig2_5491_1) or (S_ischiensis_contig20_5952_1) or (S_ischiensis_contig38_11536_1) | -
RXN-12384 | a linear malto-oligosaccharide + H2O → a linear malto-oligosaccharide + maltose | cytosol | - | (S_ischiensis_contig20_5952_1) or (S_ischiensis_contig2_5491_1) or (S_ischiensis_contig38_11536_1) | -
RXN-12391 | a glucan + maltotriose ⇌ a glucan + D-glucopyranose | cytosol | - | (S_ischiensis_contig9_20383_1) or (S_ischiensis_contig69_17838_1) | -